Wighteone and luteone biosynthesis

Organism: Chara braunii
Source: Plant Reactome R-CBA-1119472; GO: flavonoid phytoalexin biosynthetic process (GO:0009716)

Inferred computationally, by protein orthology, from the curated rice pathway; names of forms and residue numbers follow that pathway's proteins.

Parent pathway: Secondary metabolism

Steps, following the curated links (steps without a link are placed after those that make their inputs):

Reaction 1: genistein+dimethylallyl-PP->lupiwighteone+diphosphate
Equation: genistein + DMAPP → lupiwighteone + PPi
Location: cytosol
Where:
  DMAPP = prenyl diphosphate
Followed by: step 2, step 3

Reaction 2: genistein+dimethylallyl-PP->isowighteone+diphosphate
Equation: genistein + DMAPP → isowighteone + PPi
Location: cytosol
Followed by: step 3

Reaction 3: genistein+dimethylallyl-PP->wighteone+diphosphate
Equation: genistein + DMAPP → wighteone + PPi
Location: cytosol

Reaction 4: 2'-hydroxygenistein+dimethylallyl-PP->luteone+diphosphate
Equation: 2'-hydroxygenistein + DMAPP → luteone + PPi
Location: cytosol

Reaction 5: 2'-hydroxygenistein+dimethylallyl-PP->phaseoluteone+diphosphate
Equation: 2'-hydroxygenistein + DMAPP → phaseoluteone + PPi
Location: cytosol